Monobactam biosynthesis - Streptomyces ficellus
KEGG pathway sfic00261
Organism: Streptomyces ficellus (Prokaryotes > Bacteria > Actinomycetota > Streptomyces)
Derived from the reference map by orthology, which does not show that the pathway is active here.
Class: Metabolism > Biosynthesis of other secondary metabolites

Reactions:
* L-Aspartate => 4-Phospho-L-aspartate. ATP + L-Aspartate <=> ADP + 4-Phospho-L-aspartate (R00480, EC 2.7.2.4). Catalysed by aspartate kinase: EIZ62_14885.
* Sulfate => Adenylyl sulfate. ATP + Sulfate <=> Diphosphate + Adenylyl sulfate (R00529, EC 2.7.7.4). Catalysed by sulfate adenylyltransferase subunit 1: EIZ62_06065, EIZ62_06440; sulfate adenylyltransferase subunit 2: EIZ62_06070, cysD (EIZ62_06435).
* Pyruvate + L-Aspartate 4-semialdehyde => (2S,4S)-4-Hydroxy-2,3,4,5-tetrahydrodipicolinate. L-Aspartate 4-semialdehyde + Pyruvate <=> (2S,4S)-4-Hydroxy-2,3,4,5-tetrahydrodipicolinate + H2O (R10147, EC 4.3.3.7). Catalysed by 4-hydroxy-tetrahydrodipicolinate synthase: dapA (EIZ62_00135), EIZ62_07065, EIZ62_07830.
* (2S,4S)-4-Hydroxy-2,3,4,5-tetrahydrodipicolinate => 2,3,4,5-Tetrahydrodipicolinate. 2,3,4,5-Tetrahydrodipicolinate + NAD+ + H2O <=> (2S,4S)-4-Hydroxy-2,3,4,5-tetrahydrodipicolinate + NADH + H+ (R04198, EC 1.17.1.8). Catalysed by 4-hydroxy-tetrahydrodipicolinate reductase: EIZ62_07855.
* (2S,4S)-4-Hydroxy-2,3,4,5-tetrahydrodipicolinate => 2,3,4,5-Tetrahydrodipicolinate. 2,3,4,5-Tetrahydrodipicolinate + NADP+ + H2O <=> (2S,4S)-4-Hydroxy-2,3,4,5-tetrahydrodipicolinate + NADPH + H+ (R04199, EC 1.17.1.8). Catalysed by 4-hydroxy-tetrahydrodipicolinate reductase: EIZ62_07855.

Other genes on the map:
* EIZ62_14880: aspartate-semialdehyde dehydrogenase [K00133; EC 1.2.1.11]
* EIZ62_22030: aspartate-semialdehyde dehydrogenase [K00133; EC 1.2.1.11]
